NAD(+) biosynthesis in Arsenicitalea aurantiaca

Class: Cofactor biosynthesis. Proteins placed by automatic annotation (unreviewed entries).

Sub-pathway: iminoaspartate from L-aspartate (oxidase route)
Step 1 of 1: L-aspartate oxidase (EC 1.4.3.16). Genes: EMQ25_00320 (A0A433XK57)
  L-aspartate + O2 = iminosuccinate + H2O2 [RHEA:25876]

Sub-pathway: nicotinate D-ribonucleotide from nicotinate
Step 1 of 1: nicotinate phosphoribosyltransferase (EC 6.3.4.21). Genes: pncB (EMQ25_00170, A0A433XJZ1)
  5-phospho-alpha-D-ribose 1-diphosphate + nicotinate + ATP + H2O = nicotinate beta-D-ribonucleotide + ADP + phosphate + diphosphate [RHEA:36163]

Sub-pathway: quinolinate from iminoaspartate
Step 1 of 1: quinolinate synthase (EC 2.5.1.72). Genes: nadA (EMQ25_00330, A0A433XK39)
  iminosuccinate + dihydroxyacetone phosphate = quinolinate + phosphate + 2 H2O + H(+) [RHEA:25888]

Sub-pathway: nicotinate D-ribonucleotide from quinolinate
Step 1 of 1: nicotinate-nucleotide diphosphorylase (carboxylating) (EC 2.4.2.19). Genes: nadC (EMQ25_16775, A0A433X3J5)
  nicotinate beta-D-ribonucleotide + CO2 + diphosphate = quinolinate + 5-phospho-alpha-D-ribose 1-diphosphate + 2 H(+) [RHEA:12733]

Sub-pathway: deamido-NAD(+) from nicotinate D-ribonucleotide
Step 1 of 1: nicotinate-nucleotide adenylyltransferase (EC 2.7.7.18). Genes: nadD (EMQ25_11790, A0A433X7H2)
  nicotinate beta-D-ribonucleotide + ATP + H(+) = deamido-NAD(+) + diphosphate [RHEA:22860]

Sub-pathway: NAD(+) from deamido-NAD(+) (L-Gln route)
Step 1 of 1: NAD(+) synthase (glutamine-hydrolyzing) (EC 6.3.5.1). Genes: nadE (EMQ25_08650, A0A433XA24)
  deamido-NAD(+) + L-glutamine + ATP + H2O = L-glutamate + AMP + diphosphate + NAD(+) + H(+) [RHEA:24384]
